A KEGG organism pathway
Organism: Lactococcus petauri (Prokaryotes > Bacteria > Bacilli > Lactococcus)
The steps and any description are KEGG's general ones. This genome's genes are matched to them by orthology.
Only part of this genome's gene assignments is listed here.

Interactions and regulation (reference wiring, genes placed by orthology):
Key: -> activation, -| inhibition, => induced expression, =| repressed expression, --- binding, -+- dissociation, ..> indirect effect, -/- lost interaction, ... state change.
lgb_00013 [ampC] -| beta-Lactam antibiotics
beta-Lactam antibiotics -| ponA_1/ponA_2; mtgA_2; mtgA_1; penA; pbpX; lmrA
beta-Lactam antibiotics -> oppA group (oppA, oppB, dppC, oppD, oppF) (indirect effect)

Genes:
penA (lgb_00215): penicillin-binding protein 2B [K00687]
lgb_00013: hypothetical protein [K01467; EC 3.5.2.6]
mtgA_2 (lgb_00263): penicillin-binding protein 1B [K03693]
ponA_1 (lgb_00303): Penicillin-binding protein 1A/1B [K05366; EC 2.4.99.28, 3.4.16.4]
ponA_2 (lgb_00338): Penicillin-binding protein 1A [K05366; EC 2.4.99.28, 3.4.16.4]
oppF (lgb_00227): oligopeptide transport system ATP-binding protein [K10823]
mtgA_1 (lgb_00150): Biosynthetic peptidoglycan transglycosylase [K12555; EC 2.4.99.28, 3.4.16.4]
pbpX (lgb_00595): penicillin-binding protein 2X [K12556]
oppA (lgb_00223): oligopeptide transport system substrate-binding protein [K15580]
oppB (lgb_00224): oligopeptide transport system permease protein [K15581]
dppC (lgb_00225): oligopeptide transport system permease protein [K15582]
oppD (lgb_00226): oligopeptide transport system ATP-binding protein [K15583]
lmrA (lgb_00302): Multidrug resistance ABC transporter ATP-binding and permease protein [K18104; EC 7.6.2.2]

The pathway described above: beta-Lactam resistance - Lactococcus petauri
KEGG pathway lpet01501
Class: Human Diseases > Drug resistance: antimicrobial
